EMBL GEMs Mycobacterium xenopi DSM 43995: genome-scale metabolic model of Mycobacterium xenopi DSM 43995
Built automatically with CarveMe from the RefSeq genome (Machado et al. 2018, PMID 30192979).

The model has 1268 reactions, 946 metabolites and 781 genes. Metabolites by compartment: cytosol 722, extracellular space 115, periplasm 109.
The model file names no subsystems; reactions are grouped by the subsystem or pathway that their identifiers have in BiGG, VMH, KEGG or MetaCyc, so a group may be only a fragment of its pathway.

Subsystems (reactions, genes):
- Cofactor and Prosthetic Group Biosynthesis: 122, 104
- Exchange and demand reactions: 115, 0
- Alternate Carbon Metabolism: 71, 75
- Nucleotide Salvage Pathway: 70, 45
- Transport, Inner Membrane: 68, 10
- Glycerophospholipid metabolism: 67, 20
- Transport: 58, 42
- Transport, Outer Membrane Porin: 50, 2
- Cell Envelope Biosynthesis: 49, 35
- Membrane Lipid Metabolism: 40, 36
- Arginine and proline metabolism: 32, 30
- Inorganic Ion Transport and Metabolism: 25, 17
- Glycolysis / Gluconeogenesis: 21, 29
- Transport, extracellular: 20, 8
- Purine and Pyrimidine Biosynthesis: 20, 24
- Tyrosine, Tryptophan, and Phenylalanine Metabolism: 20, 19
- Reactions with no subsystem: 17, 13
- Oxidative Phosphorylation: 17, 45
- Citric Acid Cycle: 16, 20
- Methionine Metabolism: 16, 13
- Valine, leucine, and isoleucine metabolism: 14, 16
- Threonine and Lysine Metabolism: 13, 19
- Folate Metabolism: 12, 12
- Transport, Outer Membrane: 11, 2
- Pyruvate metabolism: 11, 13
- Nitrogen metabolism: 11, 12
- Fatty Acid Metabolism: 11, 8
- Cysteine Metabolism: 10, 15
- Membrane Metabolism: 10, 2
- Histidine metabolism: 10, 12
- Pentose phosphate pathway: 10, 13
- Redox Metabolism: 9, 11
- Carbohydrates and related molecules: 8, 3
- Glycine and Serine Metabolism: 8, 13
- 4 hydroxyphenylacetate catabolism: 7, 4
- Anaplerotic Reactions: 7, 6
- Vitamins and Cofactor Biosynthesis: 6, 4
- Alanine and Aspartate Metabolism: 6, 7
- Lysine metabolism: 6, 3
- Fatty acid activation: 6, 10
- Aromatic Compounds Degradation, B Ketoadipate pathway: 5, 5
- Lipids: 5, 6
- Aromatic Compound degradation: 5, 4
- Central Metabolism: 5, 8
- TCA cycle: 4, 4
- Sulfur metabolism: 4, 4
- Methylglyoxal Metabolism: 4, 8
- Other Amino Acid Metabolism: 4, 3
- Polyprenyl Metabolism: 4, 1
- Glyoxylate Metabolism: 4, 4
- Lipopolysaccharide Biosynthesis / Recycling: 4, 0
- Aromatic Acid Breakdown: 3, 2
- Fatty Acid Degradation: 3, 10
- Riboflavin metabolism: 3, 3
- Amino Acid Metabolism: 3, 5
- Starch and sucrose metabolism: 3, 3
- Putative Transporters: 3, 1
- Membrane bioenergetics: 3, 1
- Valine, leucine and isoleucine degradation: 3, 4
- Galactose metabolism: 3, 0
- Glutamate metabolism: 3, 4
- Glycine, serine, alanine, and threonine metabolism: 3, 2
- Propanoate metabolism: 2, 11
- Nucleotide Metabolism: 2, 2
- Purine synthesis: 2, 1
- Glycerolipid metabolism: 2, 5
- Glycine, serine and threonine metabolism: 2, 4
- Alternate Carbon and Nitrogen source, Amines and Polyamines Metabolism: 2, 3
- Butanoate metabolism: 2, 4
- Secondary transporters: 2, 0
- Phosphate and sulfur: 2, 1
- Photosynthesis: 2, 1
- Respiratory chain: 2, 2
- Glucan Metabolism: 2, 1
- Glyoxylate and dicarboxylate metabolism: 2, 3
- Tyrosine metabolism: 2, 2
- Channel-type facilitator: 2, 2
- Fructose and mannose metabolism: 2, 2
- Sugar Metabolism: 2, 2
- Energy Metabolism: 2, 2
- NAD Metabolism: 2, 1
- Biomass and maintenance functions: 2, 3
- Gluconeogenesis: 2, 4
- Phenylalanine metabolism: 2, 1
- Respiration: 2, 2
- Cofactor Metabolism: 2, 2
- Xylan Metabolism: 2, 1
- Benzoate degradation: 1, 3
- Urea cycle and metabolism of amino groups: 1, 1
- Aminosugars metabolism: 1, 1
- Pyruvate Met: 1, 1
- Transport of unknown mechanism: 1, 0
- Thiamine metabolism: 1, 1
- IMP Biosynthesis: 1, 3
- Murein Recycling: 1, 2
- Ubiquinone Biosynthesis: 1, 1
- Cellulose Metabolism: 1, 0
- Pyrimidine metabolism: 1, 1
- Folate biosynthesis: 1, 0
- UTP/CTP de novo Synthesis: 1, 1
- Methane metabolism: 1, 2
- Wood Ljungadhl Pathway: 1, 1
- Glycolysis: 1, 0
- One carbon pool by folate: 1, 1
- Terpenoid backbone biosynthesis: 1, 1
- Laminarine Metabolism: 1, 1
- Inositol phosphate metabolism: 1, 1
- 1 2 Propanediol Catabolism: 1, 1
- Inositol Metabolism: 1, 1
- Nicotinate and nicotinamide metabolism: 1, 1
- Purine metabolism: 1, 1
- Other: 1, 0
- Nitrite metabolism: 1, 1
- CoA Biosynthesis: 1, 1
- Calvin cycle/Pentose phosphate pathway: 1, 1
- Vitamin B6 metabolism: 1, 2
- Pyridoxine Metabolism: 1, 1
- Carbon fixation: 1, 2
- Amino acids and related molecules: 1, 0
- Nucleotides: 1, 2
- Cofactor and Prosthetic Group Metabolism: 1, 4
- Tryptophan metabolism: 1, 1
- Nucleotides and nucleic acids: 1, 0
- Aromatic Compounds Degradation, Toluene Pathway: 1, 2

Biomass reaction Biomass reaction: 0.000215957 10-Formyltetrahydrofolate + 0.497466 L-Alanine + 0.000215957 S-Adenosyl-L-methionine + 0.286451 L-Arginine + 0.233442 L-Asparagine + 0.233442 L-Aspartate + 52.4155 ATP + 0.00504062 Calcium + 0.00504062 Chloride + 0.000557809 Coenzyme A + 9.68419e-05 Co2+ + 0.129292 CTP + 0.000686609 Cu2+ + 0.0886878 L-Cysteine + 0.0253397 DATP + 0.0261638 DCTP + 0.0261638 DGTP + 0.0253397 DTTP + 0.000215957 Flavin adenine dinucleotide oxidized + 0.00650293 Fe2+ + 0.00756142 Fe3+ + 0.254849 L-Glutamine + 0.254849 L-Glutamate + 0.59329 Glycine + 0.208303 GTP + 47.0666 H2O + 0.0917461 L-Histidine + 0.281354 L-Isoleucine + 0.189029 Potassium + 0.436303 L-Leucine + 0.332324 L-Lysine + 0.148832 L-Methionine + 0.00840103 Magnesium + 0.000215957 5,10-Methylenetetrahydrofolate + 0.000669178 Mn2+ + 9.68419e-05 Menaquinol 8 + 0.00177318 Nicotinamide adenine dinucleotide + 0.000432883 Nicotinamide adenine dinucleotide phosphate + 0.179414 L-Phenylalanine + 0.214074 L-Proline + 0.000215957 Pyridoxal 5'-phosphate + 0.000215957 Riboflavin + 0.208977 L-Serine + 0.004201 Sulfate + 0.000215957 5,6,7,8-Tetrahydrofolate + 0.000215957 Thiamine diphosphate + 0.245675 L-Threonine + 0.0550478 L-Tryptophan + 0.133541 L-Tyrosine + 0.0968419 Undecaprenyl-diphospho-N-acetylmuramoyl-(N-acetylglucosamine)-L-ala-D-glu-meso-2,6-diaminopimeloyl-D-ala-D-ala + 0.139553 UTP + 0.409798 L-Valine + 0.000330231 Zinc => 52.2462 ADP + 52.2462 H+ + 52.242 Phosphate + 0.749462 Diphosphate